A KEGG organism pathway
Organism: Frigoribacterium sp. NBH87 (Prokaryotes > Bacteria > Actinomycetota > Frigoribacterium)
Derived from the reference map by orthology, which does not show that the pathway is active here.

## Reactions
* L-Tyrosine <=> 3-(4-Hydroxyphenyl)pyruvate. L-Tyrosine + 2-Oxoglutarate <=> 3-(4-Hydroxyphenyl)pyruvate + L-Glutamate (R00734, EC 2.6.1.1, 2.6.1.9). Catalysed by aspartate aminotransferase: F1C15_13440; histidinol-phosphate aminotransferase: F1C15_03380, F1C15_10060.
* 3,4-Dihydroxyphenylethyleneglycol <=> 3,4-Dihydroxymandelaldehyde. 3,4-Dihydroxyphenylethyleneglycol + NAD+ <=> 3,4-Dihydroxymandelaldehyde + NADH + H+ (R04880, EC 1.1.1.1). Catalysed by alcohol dehydrogenase, propanol-preferring: F1C15_02750.

This pathway is Tyrosine metabolism - Frigoribacterium sp. NBH87.
KEGG pathway frn00350
Class: Metabolism > Amino acid metabolism
